Cornified envelope formation - Bombus vosnesenskii (yellow-faced bumblebee)
KEGG pathway bvk04382
Organism: Bombus vosnesenskii (yellow-faced bumblebee) (Eukaryotes > Animals > Insects > Hymenoptera)
Derived from the reference map by orthology, which does not show that the pathway is active here.
Class: Organismal Systems > Development and regeneration

Genes
- pyd (117232485): tight junction protein ZO-1 isoform X1 [K05701]
- shot (117238073): dystonin isoform X1 [K10382]
- LanA (117242057): laminin subunit alpha [K06240]
- 117241811: collagen alpha-2(IV) chain-like [K06237]
- 117242257: mucin-5AC-like [K06237]
- Col4a1 (117242791): collagen alpha-1(IV) chain [K06237]
- 117242792: collagen alpha-5(IV) chain [K06237]
- Liprin-gamma (117243119): liprin-beta-2 isoform X1 [K28344]
- Tg (117231004): annulin isoform X1 [K05619; EC 2.3.2.13]
- 117241966: hemocyte protein-glutamine gamma-glutamyltransferase-like [K05619; EC 2.3.2.13]
- 117243130: elongation of very long chain fatty acids protein 4-like [K10249; EC 2.3.1.199]
- Fatp1 (117235573): long-chain fatty acid transport protein 4 isoform X1 [K08745; EC 6.2.1.-]
- 117242805: long-chain fatty acid transport protein 1-like [K08745; EC 6.2.1.-]
- Spt-I (117233682): serine palmitoyltransferase 1 [K00654; EC 2.3.1.50]
- lace (117234151): serine palmitoyltransferase 2 [K00654; EC 2.3.1.50]
- Kdsr (117234395): 3-ketodihydrosphingosine reductase [K04708; EC 1.1.1.102]
- GlcT (117236324): ceramide glucosyltransferase isoform X1 [K00720; EC 2.4.1.80]
- 117233136: lysosomal acid glucosylceramidase-like isoform X1 [K01201; EC 3.2.1.45]
- 117233260: lysosomal acid glucosylceramidase-like [K01201; EC 3.2.1.45]
- mts (117235790): serine/threonine-protein phosphatase 2A catalytic subunit alpha isoform [K04382; EC 3.1.3.16]
- Pp2A-29B (117238710): serine/threonine-protein phosphatase 2A 65 kDa regulatory subunit A alpha isoform isoform X1 [K03456]
- tws (117230611): serine/threonine-protein phosphatase 2A 55 kDa regulatory subunit B alpha isoform isoform X1 [K04354]
- 117232200: uncharacterized protein LOC117232200 isoform X1 [K11583]
- wdb (117231062): serine/threonine-protein phosphatase 2A 56 kDa regulatory subunit epsilon isoform-like [K11584]
- 117232888: serine/threonine-protein phosphatase 2A 56 kDa regulatory subunit gamma isoform-like isoform X1 [K11584]
- 117243415: furin-like protease 1, isoforms 1/1-X/2 isoform X1 [K01349; EC 3.4.21.75]
- 117231655: venom peptide isomerase heavy chain-like [K08664; EC 3.4.21.-]
- 117235680: bleomycin hydrolase isoform X1 [K01372; EC 3.4.22.40]
